Phosphatidylcholine biosynthesis in Mytilus galloprovincialis

Class: Phospholipid metabolism. Proteins placed by automatic annotation (unreviewed entries).

Member: phosphatidylethanolamine N-methyltransferase (EC 2.1.1.17); phosphatidyl-N-methylethanolamine N-methyltransferase (EC 2.1.1.71). Genes: MGAL_10B074689 (A0A8B6EWH7)
  a 1,2-diacyl-sn-glycero-3-phosphoethanolamine + S-adenosyl-L-methionine = a 1,2-diacyl-sn-glycero-3-phospho-N-methylethanolamine + S-adenosyl-L-homocysteine + H(+) [RHEA:11164]
  a 1,2-diacyl-sn-glycero-3-phospho-N-methylethanolamine + S-adenosyl-L-methionine = a 1,2-diacyl-sn-glycero-3-phospho-N,N-dimethylethanolamine + S-adenosyl-L-homocysteine + H(+) [RHEA:32735]
  a 1,2-diacyl-sn-glycero-3-phospho-N,N-dimethylethanolamine + S-adenosyl-L-methionine = a 1,2-diacyl-sn-glycero-3-phosphocholine + S-adenosyl-L-homocysteine + H(+) [RHEA:32739]
  1-hexadecanoyl-2-(4Z,7Z,10Z,13Z,16Z,19Z-docosahexaenoyl)-sn-glycero-3-phospho-N,N-dimethylethanolamine + S-adenosyl-L-methionine = 1-hexadecanoyl-2-(4Z,7Z,10Z,13Z,16Z,19Z-docosahexaenoyl)-sn-glycero-3-phosphocholine + S-adenosyl-L-homocysteine + H(+) [RHEA:70771]
  1,2-di-(9Z-octadecenoyl)-sn-glycero-3-phospho-N,N-dimethylethanolamine + S-adenosyl-L-methionine = 1,2-di-(9Z-octadecenoyl)-sn-glycero-3-phosphocholine + S-adenosyl-L-homocysteine + H(+) [RHEA:70623]
  1,2-di-(9Z,12Z,15Z-octadecatrienoyl)-sn-glycero-3-phospho-N-methylethanolamine + S-adenosyl-L-methionine = 1,2-di-(9Z,12Z,15Z-octadecatrienoyl)-sn-glycero-3-phospho-N,N-dimethylethanolamine + S-adenosyl-L-homocysteine + H(+) [RHEA:70755]
  1,2-di-(9Z,12Z,15Z-octadecatrienoyl)-sn-glycero-3-phosphoethanolamine + S-adenosyl-L-methionine = 1,2-di-(9Z,12Z,15Z-octadecatrienoyl)-sn-glycero-3-phospho-N-methylethanolamine + S-adenosyl-L-homocysteine + H(+) [RHEA:70751]
  1-hexadecanoyl-2-(4Z,7Z,10Z,13Z,16Z,19Z-docosahexaenoyl)-sn-glycero-3-phosphoethanolamine + S-adenosyl-L-methionine = 1-hexadecanoyl-2-(4Z,7Z,10Z,13Z,16Z,19Z-docosahexaenoyl)-sn-glycero-3-phospho-N-methylethanolamine + S-adenosyl-L-homocysteine + H(+) [RHEA:70763]
  1,2-di-(9Z,12Z-octadecadienoyl)-sn-glycero-3-phospho-N-methylethanolamine + S-adenosyl-L-methionine = 1,2-di-(9Z,12Z-octadecadienoyl)-sn-glycero-3-phospho-N,N-dimethylethanolamine + S-adenosyl-L-homocysteine + H(+) [RHEA:70743]
  1,2-di-(9Z-octadecenoyl)-sn-glycero-3-phosphoethanolamine + S-adenosyl-L-methionine = 1,2-di-(9Z-octadecenoyl)-sn-glycero-3-phospho-N-methylethanolamine + S-adenosyl-L-homocysteine + H(+) [RHEA:70619]
  1-hexadecanoyl-2-(4Z,7Z,10Z,13Z,16Z,19Z-docosahexaenoyl)-sn-glycero-3-phospho-N-methylethanolamine + S-adenosyl-L-methionine = 1-hexadecanoyl-2-(4Z,7Z,10Z,13Z,16Z,19Z-docosahexaenoyl)-sn-glycero-3-phospho-N,N-dimethylethanolamine + S-adenosyl-L-homocysteine + H(+) [RHEA:70767]
  1,2-di-(9Z,12Z-octadecadienoyl)-sn-glycero-3-phospho-N,N-dimethylethanolamine + S-adenosyl-L-methionine = 1,2-di-(9Z,12Z-octadecadienoyl)-sn-glycero-3-phosphocholine + S-adenosyl-L-homocysteine + H(+) [RHEA:70747]
  1,2-di-(9Z,12Z,15Z-octadecatrienoyl)-sn-glycero-3-phospho-N,N-dimethylethanolamine + S-adenosyl-L-methionine = 1,2-di-(9Z,12Z,15Z-octadecatrienoyl)-sn-glycero-3-phosphocholine + S-adenosyl-L-homocysteine + H(+) [RHEA:70759]
  1,2-di-(9Z,12Z-octadecadienoyl)-sn-glycero-3-phosphoethanolamine + S-adenosyl-L-methionine = 1,2-di-(9Z,12Z-octadecadienoyl)-sn-glycero-3-phospho-N-methylethanolamine + S-adenosyl-L-homocysteine + H(+) [RHEA:70739]
  1,2-di-(9Z-octadecenoyl)-sn-glycero-3-phospho-N-methylethanolamine + S-adenosyl-L-methionine = 1,2-di-(9Z-octadecenoyl)-sn-glycero-3-phospho-N,N-dimethylethanolamine + S-adenosyl-L-homocysteine + H(+) [RHEA:46112]
Member: phosphatidylethanolamine N-methyltransferase (EC 2.1.1.17); phosphatidyl-N-methylethanolamine N-methyltransferase (EC 2.1.1.71). Genes: MGAL_10B074689 (A0A8B6EXS6)
  a 1,2-diacyl-sn-glycero-3-phosphoethanolamine + S-adenosyl-L-methionine = a 1,2-diacyl-sn-glycero-3-phospho-N-methylethanolamine + S-adenosyl-L-homocysteine + H(+) [RHEA:11164]
  a 1,2-diacyl-sn-glycero-3-phospho-N-methylethanolamine + S-adenosyl-L-methionine = a 1,2-diacyl-sn-glycero-3-phospho-N,N-dimethylethanolamine + S-adenosyl-L-homocysteine + H(+) [RHEA:32735]
  a 1,2-diacyl-sn-glycero-3-phospho-N,N-dimethylethanolamine + S-adenosyl-L-methionine = a 1,2-diacyl-sn-glycero-3-phosphocholine + S-adenosyl-L-homocysteine + H(+) [RHEA:32739]
  1-hexadecanoyl-2-(4Z,7Z,10Z,13Z,16Z,19Z-docosahexaenoyl)-sn-glycero-3-phospho-N,N-dimethylethanolamine + S-adenosyl-L-methionine = 1-hexadecanoyl-2-(4Z,7Z,10Z,13Z,16Z,19Z-docosahexaenoyl)-sn-glycero-3-phosphocholine + S-adenosyl-L-homocysteine + H(+) [RHEA:70771]
  1,2-di-(9Z,12Z,15Z-octadecatrienoyl)-sn-glycero-3-phospho-N-methylethanolamine + S-adenosyl-L-methionine = 1,2-di-(9Z,12Z,15Z-octadecatrienoyl)-sn-glycero-3-phospho-N,N-dimethylethanolamine + S-adenosyl-L-homocysteine + H(+) [RHEA:70755]
  1,2-di-(9Z-octadecenoyl)-sn-glycero-3-phospho-N,N-dimethylethanolamine + S-adenosyl-L-methionine = 1,2-di-(9Z-octadecenoyl)-sn-glycero-3-phosphocholine + S-adenosyl-L-homocysteine + H(+) [RHEA:70623]
  1,2-di-(9Z,12Z,15Z-octadecatrienoyl)-sn-glycero-3-phosphoethanolamine + S-adenosyl-L-methionine = 1,2-di-(9Z,12Z,15Z-octadecatrienoyl)-sn-glycero-3-phospho-N-methylethanolamine + S-adenosyl-L-homocysteine + H(+) [RHEA:70751]
  1-hexadecanoyl-2-(4Z,7Z,10Z,13Z,16Z,19Z-docosahexaenoyl)-sn-glycero-3-phosphoethanolamine + S-adenosyl-L-methionine = 1-hexadecanoyl-2-(4Z,7Z,10Z,13Z,16Z,19Z-docosahexaenoyl)-sn-glycero-3-phospho-N-methylethanolamine + S-adenosyl-L-homocysteine + H(+) [RHEA:70763]
  1,2-di-(9Z-octadecenoyl)-sn-glycero-3-phospho-N-methylethanolamine + S-adenosyl-L-methionine = 1,2-di-(9Z-octadecenoyl)-sn-glycero-3-phospho-N,N-dimethylethanolamine + S-adenosyl-L-homocysteine + H(+) [RHEA:46112]
  1,2-di-(9Z,12Z-octadecadienoyl)-sn-glycero-3-phosphoethanolamine + S-adenosyl-L-methionine = 1,2-di-(9Z,12Z-octadecadienoyl)-sn-glycero-3-phospho-N-methylethanolamine + S-adenosyl-L-homocysteine + H(+) [RHEA:70739]
  1,2-di-(9Z,12Z-octadecadienoyl)-sn-glycero-3-phospho-N,N-dimethylethanolamine + S-adenosyl-L-methionine = 1,2-di-(9Z,12Z-octadecadienoyl)-sn-glycero-3-phosphocholine + S-adenosyl-L-homocysteine + H(+) [RHEA:70747]
  1,2-di-(9Z,12Z,15Z-octadecatrienoyl)-sn-glycero-3-phospho-N,N-dimethylethanolamine + S-adenosyl-L-methionine = 1,2-di-(9Z,12Z,15Z-octadecatrienoyl)-sn-glycero-3-phosphocholine + S-adenosyl-L-homocysteine + H(+) [RHEA:70759]
  1,2-di-(9Z-octadecenoyl)-sn-glycero-3-phosphoethanolamine + S-adenosyl-L-methionine = 1,2-di-(9Z-octadecenoyl)-sn-glycero-3-phospho-N-methylethanolamine + S-adenosyl-L-homocysteine + H(+) [RHEA:70619]
  1-hexadecanoyl-2-(4Z,7Z,10Z,13Z,16Z,19Z-docosahexaenoyl)-sn-glycero-3-phospho-N-methylethanolamine + S-adenosyl-L-methionine = 1-hexadecanoyl-2-(4Z,7Z,10Z,13Z,16Z,19Z-docosahexaenoyl)-sn-glycero-3-phospho-N,N-dimethylethanolamine + S-adenosyl-L-homocysteine + H(+) [RHEA:70767]
  1,2-di-(9Z,12Z-octadecadienoyl)-sn-glycero-3-phospho-N-methylethanolamine + S-adenosyl-L-methionine = 1,2-di-(9Z,12Z-octadecadienoyl)-sn-glycero-3-phospho-N,N-dimethylethanolamine + S-adenosyl-L-homocysteine + H(+) [RHEA:70743]
Other members. Genes: AM593_00622 (A0A409V7F0), MGAL_10B026446 (A0A8B6HH98)
